# RNA processing > organelle machinery > pre-mRNA splicing > mitochondrial RNA splicing > group-II intron splicing > RNA helicase (PMH)

Organism: Utricularia gibba
Source: MapMan bin assignment (PLAZA 5.0)

Genes assigned to this bin (1):
- unitig_62.g23249

Identifier: 16.11.4.2.1.4
Parent bin: RNA processing > organelle machinery > pre-mRNA splicing > mitochondrial RNA splicing > group-II intron splicing
